L-arginine biosynthesis in Streptomyces wuyuanensis

Class: Amino-acid biosynthesis. Proteins placed by automatic annotation (unreviewed entries).

Sub-pathway: N(2)-acetyl-L-ornithine from L-glutamate
Step 1 of 4: amino-acid N-acetyltransferase (EC 2.3.1.1); glutamate N-acetyltransferase (EC 2.3.1.35). Genes: argJ (SAMN05444921_11437, A0A1G9WIZ4)
  L-glutamate + acetyl-CoA = N-acetyl-L-glutamate + CoA + H(+) [RHEA:24292]
  N(2)-acetyl-L-ornithine + L-glutamate = N-acetyl-L-glutamate + L-ornithine [RHEA:15349]
Step 2 of 4: acetylglutamate kinase (EC 2.7.2.8). Genes: argB (SAMN05444921_11436, A0A1G9WK38)
  N-acetyl-L-glutamate + ATP = N-acetyl-L-glutamyl 5-phosphate + ADP [RHEA:14629]
Step 3 of 4: N-acetyl-gamma-glutamyl-phosphate reductase (EC 1.2.1.38). Genes: argC (SAMN05444921_11438, A0A1G9WK77)
  N-acetyl-L-glutamate 5-semialdehyde + phosphate + NADP(+) = N-acetyl-L-glutamyl 5-phosphate + NADPH + H(+) [RHEA:21588]
Step 4 of 4: acetylornithine transaminase (EC 2.6.1.11). Genes: argD (SAMN05444921_11435, A0A1G9WJ46)
  N(2)-acetyl-L-ornithine + 2-oxoglutarate = N-acetyl-L-glutamate 5-semialdehyde + L-glutamate [RHEA:18049]

Sub-pathway: carbamoyl phosphate from bicarbonate
Step 1 of 1: carbamoyl-phosphate synthase (glutamine-hydrolyzing) (EC 6.3.5.5). Genes: carA (SAMN05444921_11796, A0A1G9Y2F2)
  hydrogencarbonate + L-glutamine + 2 ATP + H2O = carbamoyl phosphate + L-glutamate + 2 ADP + phosphate + 2 H(+) [RHEA:18633]
  L-glutamine + H2O = L-glutamate + NH4(+) [RHEA:15889]
Step 1 of 1: carbamoyl-phosphate synthase (glutamine-hydrolyzing) (EC 6.3.5.5); carbamoyl-phosphate synthase (ammonia) (EC 6.3.4.16). Genes: carB (SAMN05444921_11795, A0A1G9Y0L5)
  hydrogencarbonate + L-glutamine + 2 ATP + H2O = carbamoyl phosphate + L-glutamate + 2 ADP + phosphate + 2 H(+) [RHEA:18633]
  hydrogencarbonate + NH4(+) + 2 ATP = carbamoyl phosphate + 2 ADP + phosphate + 2 H(+) [RHEA:18029]

Sub-pathway: L-arginine from L-ornithine and carbamoyl phosphate
Step 2 of 3: argininosuccinate synthase (EC 6.3.4.5). Genes: argG (SAMN05444921_11426, A0A1G9WIA8)
  L-citrulline + L-aspartate + ATP = 2-(N(omega)-L-arginino)succinate + AMP + diphosphate + H(+) [RHEA:10932]
Step 3 of 3: argininosuccinate lyase (EC 4.3.2.1). Genes: argH (SAMN05444921_11425, A0A1G9WI28)
  2-(N(omega)-L-arginino)succinate = fumarate + L-arginine [RHEA:24020]

Not placed at a step:
Other members. Genes: argR (SAMN05444921_11434, A0A1G9WJM9)
